Organism: Zoogloea oleivorans. Proteins placed by automatic annotation (unreviewed entries).

Sub-pathway: FAD from FMN
Step 1 of 1: FAD synthase (EC 2.7.7.2); riboflavin kinase (EC 2.7.1.26). Genes: ETQ85_24165 (A0A6C2CC35)
  FMN + ATP + H(+) = FAD + diphosphate [RHEA:17237]
  riboflavin + ATP = FMN + ADP + H(+) [RHEA:14357]

Pathway: FAD biosynthesis (cofactor biosynthesis) in Zoogloea oleivorans.
